Pathway: Fluorobenzoate degradation - Mycolicibacterium doricum
KEGG pathway mdr00364
Organism: Mycolicibacterium doricum (Prokaryotes > Bacteria > Actinomycetota > Mycolicibacterium)
Derived from the reference map by orthology, which does not show that the pathway is active here.
Class: Metabolism > Xenobiotics biodegradation and metabolism

## Reactions
- Bromoxynil => 3,5-Dibromo-4-hydroxybenzamide. Bromoxynil + H2O <=> 3,5-Dibromo-4-hydroxybenzamide (R07780, EC 4.2.1.84). Catalysed by nitrile hydratase subunit alpha: nthA (MDOR_04500); nitrile hydratase subunit beta: MDOR_04510.
- 5-Fluoromuconolactone => 2-Maleylacetate. 5-Fluoromuconolactone + H2O <=> 2-Maleylacetate + Hydrofluoric acid (R08120, EC 3.1.1.45). Catalysed by carboxymethylenebutenolidase: MDOR_14680, MDOR_20360.
- 4-Fluoromuconolactone => 2-Maleylacetate. 4-Fluoromuconolactone + H2O <=> 2-Maleylacetate + Hydrofluoric acid (R08121, EC 3.1.1.45). Catalysed by carboxymethylenebutenolidase: MDOR_14680, MDOR_20360.
